One subsystem of EMBL GEMs Paenibacillus donghaensis KCTC 13049, a genome-scale metabolic model of Paenibacillus donghaensis KCTC 13049: 6 reactions and 4 genes.
The model file names no subsystems; reactions are grouped by the subsystem or pathway that their identifiers have in BiGG, VMH, KEGG or MetaCyc, so a group may be only a fragment of its pathway.

- H2O + Lactose-6-phosphate => D-Glucose + D-Galactose 6-phosphate in the cytosol. 6-phospho-beta-galactosidase, encoded by WP_087917098.1.
- D-Galactose 6-phosphate <=> D-Tagatose 6-phosphate in the cytosol. Galactose-6-phosphate isomerase, no gene assigned.
- Alpha-D-Galactose 1-phosphate + H+ + UTP <=> Diphosphate + UDPgalactose in the cytosol. Galactose 1 phosphate uridylyltransferase (EC 2.7.7.64), encoded by WP_087914001.1.
- H2O + Raffinose => D-Galactose + Sucrose in the cytosol. Raffinose galactohydrolase (EC 3.2.1.22), encoded by WP_087919867.1.
- H2O + Tryptophanyl-beta-D-glucuronide => D-Glucuronate + H+ + L-Tryptophan in the cytosol. Beta-glucuronidase (tryptophanyl), encoded by WP_087916860.1.
- L-Tryptophan + UDP-D-glucuronate <=> UDP + Tryptophanyl-beta-D-glucuronide in the cytosol. Glucuronosyltransferase (tryptophanyl), no gene assigned.

Genes: WP_087917098.1, WP_087914001.1, WP_087916860.1, WP_087919867.1

Subsystem: Galactose metabolism